Gluconeogenesis in Candidatus Ecksteinia adelgidicola

Genome GCA_020541345.1 (Gammaproteobacteria); 1 of 6 orthologous groups present.

- SuhB, Archaeal fructose-1,6-bisphosphatase (COG0483; EC 3.1.3.11): F7X37_00261 (UDG79288.1, 270 aa)
  beta-D-fructose 1,6-bisphosphate + H2O = beta-D-fructose 6-phosphate + phosphate
Not found in this genome: PpsA (COG0574), PckA (COG1866), PckG (COG1274), Fbp (COG0158), FbpC (COG3855)
